One subsystem of Minicystis-rosea (paromita98/RECONSTRUCTION-OF-GENOME-SCALE-METABOLIC-MODEL), a genome-scale metabolic model of Minicystis rosea: 15 reactions and 4 genes.

1. Adenosine:phosphate alpha-D-ribosyltransferase, EC 2.4.2.1
   Phosphate + Adenosine <-> Adenine + Ribose 1-phosphate  (cytosol)
   Genes: NZ_CP016211_1_1709716_1709021 or NZ_CP016211_1_8798448_8799242

2. AMP:diphosphate phospho-D-ribosyltransferase, EC 2.4.2.7
   Adenine + PRPP -> H+ + AMP + PPi  (cytosol)
   Genes: NZ_CP016211_1_2925214_2924648

3. Deoxyadenosine:orthophosphate ribosyltransferase, EC 2.4.2.1
   Phosphate + Deoxyadenosine <-> Adenine + deoxyribose-1-phosphate  (cytosol)
   Genes: NZ_CP016211_1_1709716_1709021 or NZ_CP016211_1_8798448_8799242

4. Deoxyguanosine:orthophosphate ribosyltransferase, EC 2.4.2.2, 2.4.2.4
   Phosphate + Deoxyguanosine <-> Guanine + deoxyribose-1-phosphate  (cytosol)
   Genes: NZ_CP016211_1_1277712_1276417 or NZ_CP016211_1_1709716_1709021 or NZ_CP016211_1_8798448_8799242

5. GMP:diphosphate 5-phospho-alpha-D-ribosyltransferase, EC 2.4.2.7
   PRPP + Guanine -> H+ + PPi + GMP  (cytosol)
   Genes: NZ_CP016211_1_2925214_2924648

6. guanosine:phosphate alpha-D-ribosyltransferase, EC 2.4.2.1
   Phosphate + Guanosine <-> Ribose 1-phosphate + Guanine  (cytosol)
   Genes: NZ_CP016211_1_1709716_1709021 or NZ_CP016211_1_8798448_8799242

7. inosine:phosphate alpha-D-ribosyltransferase, EC 2.4.2.1
   Phosphate + Inosine <-> Ribose 1-phosphate + HYXN  (cytosol)
   Genes: NZ_CP016211_1_1709716_1709021 or NZ_CP016211_1_8798448_8799242

8. Deoxyinosine:orthophosphate ribosyltransferase, EC 2.4.2.2, 2.4.2.4
   Phosphate + Deoxyinosine <-> HYXN + deoxyribose-1-phosphate  (cytosol)
   Genes: NZ_CP016211_1_1277712_1276417 or NZ_CP016211_1_1709716_1709021 or NZ_CP016211_1_8798448_8799242

9. deoxyuridine:orthophosphate 2-deoxy-D-ribosyltransferase, EC 2.4.2.2, 2.4.2.4
   Phosphate + Deoxyuridine <-> Uracil + deoxyribose-1-phosphate  (cytosol)
   Genes: NZ_CP016211_1_1277712_1276417 or NZ_CP016211_1_1709716_1709021 or NZ_CP016211_1_8798448_8799242

10. purine-nucleoside:phosphate ribosyltransferase, EC 2.4.2.1
   Phosphate + Nebularine <-> Ribose 1-phosphate + Purine  (cytosol)
   Genes: NZ_CP016211_1_1709716_1709021 or NZ_CP016211_1_8798448_8799242

11. N-Ribosylnicotinamide:orthophosphate ribosyltransferase, EC 2.4.2.1
   Phosphate + N-Ribosylnicotinamide -> H+ + Nicotinamide + Ribose 1-phosphate  (cytosol)
   Genes: NZ_CP016211_1_1709716_1709021 or NZ_CP016211_1_8798448_8799242

12. Nicotinate D-ribonucleoside:orthophosphate ribosyltransferase, EC 2.4.2.1
   Phosphate + Nicotinate D-ribonucleoside -> H+ + Ribose 1-phosphate + Niacin  (cytosol)
   Genes: NZ_CP016211_1_1709716_1709021 or NZ_CP016211_1_8798448_8799242

13. Xanthosine:orthophosphate ribosyltransferase, EC 2.4.2.1
   Phosphate + Xanthosine -> Ribose 1-phosphate + XAN  (cytosol)
   Genes: NZ_CP016211_1_1709716_1709021 or NZ_CP016211_1_8798448_8799242

14. 1-(5'-Phosphoribosyl)-5-amino-4-imidazolecarboxamide:pyrophosphate phosphoribosyltransferase, EC 2.4.2.7
   PRPP + 5-Amino-4-imidazolecarboxyamide -> H+ + PPi + AICAR  (cytosol)
   Genes: NZ_CP016211_1_2925214_2924648

15. adenine phosphoribosyltransferase, EC 2.4.2.7
   H+ + PPi + AICAR <-> PRPP + C04051  (cytosol)
   Genes: NZ_CP016211_1_2925214_2924648

Subsystem: adenine and adenosine salvage I